Organism: Seonamhaeicola S2-3, genome GCF_001971785.1 (Bacteroidota); 17 of 23 orthologous groups of one pathway present.

- AroGA, 3-deoxy-D-arabino-heptulosonate 7-phosphate (DAHP) synthase (COG2876; EC 2.5.1.54): BWZ22_RS09520 (WP_076699622.1, 360 aa)
  D-erythrose 4-phosphate + phosphoenolpyruvate + H2O = 7-phospho-2-dehydro-3-deoxy-D-arabino-heptonate + phosphate
- AroB, 3-dehydroquinate synthetase (COG0337; EC 4.2.3.4): BWZ22_RS14660 (WP_076701336.1, 355 aa)
  7-phospho-2-dehydro-3-deoxy-D-arabino-heptonate = 3-dehydroquinate + phosphate
- AroQ, 3-dehydroquinate dehydratase (COG0757; EC 4.2.1.10): BWZ22_RS12550 (WP_076700463.1, 138 aa)
  3-dehydroquinate = 3-dehydroshikimate + H2O
- AroE, Shikimate 5-dehydrogenase (COG0169; EC 1.1.1.25): BWZ22_RS12940 (WP_076700617.1, 246 aa)
  shikimate + NADP(+) = 3-dehydroshikimate + NADPH + H(+)
- AroK, Shikimate kinase (COG0703; EC 2.7.1.71): BWZ22_RS00745 (WP_076697210.1, 172 aa)
  shikimate + ATP = 3-phosphoshikimate + ADP + H(+)
- AroA, 5-enolpyruvylshikimate-3-phosphate synthase (COG0128; EC 2.5.1.19): BWZ22_RS09545 (WP_076699630.1, 405 aa)
  3-phosphoshikimate + phosphoenolpyruvate = 5-O-(1-carboxyvinyl)-3-phosphoshikimate + phosphate
- AroC, Chorismate synthase (COG0082; EC 4.2.3.5): BWZ22_RS15740 (WP_076701842.1, 353 aa)
  5-O-(1-carboxyvinyl)-3-phosphoshikimate = chorismate + phosphate
- PheA, Chorismate mutase (COG1605; EC 5.4.99.5): BWZ22_RS09520 (WP_076699622.1, 360 aa)
  chorismate = prephenate
- PheA2, Prephenate dehydratase (COG0077; EC 4.2.1.51): BWZ22_RS09505 (WP_076699618.1, 275 aa)
  prephenate + H(+) = 3-phenylpyruvate + CO2 + H2O
- TyrA, Prephenate dehydrogenase (COG0287; EC 1.3.1.12): BWZ22_RS09515 (WP_076699621.1, 283 aa)
  prephenate + NAD(+) = 3-(4-hydroxyphenyl)pyruvate + CO2 + NADH
- TrpE, Anthranilate/para-aminobenzoate synthases component I (COG0147): BWZ22_RS02190 (WP_076697709.1, 468 aa), BWZ22_RS16070 (WP_076702007.1, 433 aa)
- PabA, Anthranilate/para-aminobenzoate synthase component II (glutamine amidotransferase) (COG0512): BWZ22_RS02195 (WP_076697710.1, 188 aa)
- TrpD, Anthranilate phosphoribosyltransferase glycosyltransferase domain (COG0547; EC 2.4.2.18): BWZ22_RS02200 (WP_076697712.1, 330 aa)
  N-(5-phospho-beta-D-ribosyl)anthranilate + diphosphate = 5-phospho-alpha-D-ribose 1-diphosphate + anthranilate
- TrpF, Phosphoribosylanthranilate isomerase (COG0135; EC 5.3.1.24): BWZ22_RS02210 (WP_232225212.1, 600 aa)
  N-(5-phospho-beta-D-ribosyl)anthranilate = 1-(2-carboxyphenylamino)-1-deoxy-D-ribulose 5-phosphate
- TrpC, Indole-3-glycerol phosphate synthase (COG0134; EC 4.1.1.48): BWZ22_RS02205 (WP_076697713.1, 261 aa)
  1-(2-carboxyphenylamino)-1-deoxy-D-ribulose 5-phosphate + H(+) = (1S,2R)-1-C-(indol-3-yl)glycerol 3-phosphate + CO2 + H2O
- TrpA, Tryptophan synthase alpha chain (COG0159; EC 4.2.1.20): BWZ22_RS02215 (WP_076697715.1, 254 aa)
  (1S,2R)-1-C-(indol-3-yl)glycerol 3-phosphate + L-serine = D-glyceraldehyde 3-phosphate + L-tryptophan + H2O
- TrpB, Tryptophan synthase beta chain (COG0133; EC 4.2.1.20): BWZ22_RS02210 (WP_232225212.1, 600 aa)
  (1S,2R)-1-C-(indol-3-yl)glycerol 3-phosphate + L-serine = D-glyceraldehyde 3-phosphate + L-tryptophan + H2O
Not found in this genome: AroG1 (COG0722), AroG2 (COG3200), AroD (COG0710), AroK2 (COG1685), AroH (COG4401), TrpB2 (COG1350)

Pathway or system: Aromatic amino acid biosynthesis.
